Pyrimidine metabolism in Cupriavidus pinatubonensis (strain JMP134 / LMG 1197)
Subsystem of Path2Models BMID000000141901, a genome-scale metabolic model of Cupriavidus pinatubonensis (strain JMP134 / LMG 1197). It holds 63 reactions and 82 genes.
The model assigns no subsystems; reactions are grouped by the KEGG pathway of their KEGG reaction, so a group may be only a fragment of its pathway. Arrows are two-way because the pipeline did not curate directions.

1. ATP:UMP phosphotransferase (MNXR56029_i), EC 2.7.4.14, 2.7.4.22, 2.7.4.25, 2.7.4.4
   UDP + ADP <=> ATP + UMP(2-)  (intracellular)
   Genes: Reut_A1879 or Reut_A2570 or MetaCyc_GIW3_1899_MONOMER or MetaCyc_GIW3_2614_MONOMER
   KEGG R00158

2. UMP:diphosphate phospho-alpha-D-ribosyltransferase (MNXR56037_i), EC 2.4.2.9
   uracil + 5-phosphoribosyl diphosphate <=> diphosphate(3-) + UMP(2-)  (intracellular)
   Genes: Reut_A0707 or Reut_A2519 or Reut_B3987 or MetaCyc_GIW3_4061_MONOMER or MetaCyc_GIW3_711_MONOMER or MetaCyc_GIW3_2563_MONOMER
   KEGG R00966

3. Orotidine-5'-phosphate:diphosphate phospho-alpha-D-ribosyl-transferase (MNXR55810_i), EC 2.4.2.10
   orotate + 5-phosphoribosyl diphosphate <=> diphosphate(3-) + orotidine 5'-phosphate(3-)  (intracellular)
   Genes: Reut_A0195 or MetaCyc_GIW3_195_MONOMER
   KEGG R01870

4. orotidine-5'-phosphate carboxy-lyase (UMP-forming) (MNXR3967_i), EC 4.1.1.23
   H(+) + orotidine 5'-phosphate(3-) <=> CO(2) + UMP(2-)  (intracellular)
   Genes: Reut_A2851 or MetaCyc_GIW3_2898_MONOMER
   KEGG R00965

5. N-Carbamoyl-beta-alanine amidohydrolase (MNXR5290_i), EC 3.5.1.6
   2 H(+) + H2O + N-carbamoyl-beta-alaninate <=> CO(2) + beta-alanine zwitterion + NH4(+)  (intracellular)
   KEGG R00905

6. CTP aminohydrolase (MNXR1476_i), EC 3.5.4.13
   H(+) + H2O + CTP(3-) <=> UTP (3-) + NH4(+)  (intracellular)
   Genes: Reut_A0688
   KEGG R00568

7. UTP:ammonia ligase (ADP-forming) (MNXR1317_i), EC 6.3.4.2
   2 H(+) + CTP(3-) + ADP + phosphate <=> UTP (3-) + NH4(+) + ATP  (intracellular)
   Genes: Reut_A1088
   KEGG R00571

8. Cytosine aminohydrolase (MNXR1306_i), EC 3.5.4.1
   H(+) + H2O + cytosine <=> NH4(+) + uracil  (intracellular)
   Genes: Reut_B3993 or MetaCyc_GIW3_4067_MONOMER
   KEGG R00974

9. dCTP aminohydrolase (MNXR1475_i), EC 3.5.4.13, 3.5.4.14
   H(+) + H2O + dCTP(3-) <=> NH4(+) + dUTP(3-)  (intracellular)
   Genes: Reut_A0688 or MetaCyc_GIW3_692_MONOMER
   KEGG R02325

10. dUTP nucleotidohydrolase (MNXR1816_i), EC 3.6.1.19, 3.6.1.23
   H2O + dUTP(3-) <=> H(+) + diphosphate(3-) + dUMP  (intracellular)
   Genes: Reut_A2749 or Reut_A2478 or MetaCyc_GIW3_2796_MONOMER
   KEGG R02100

11. ATP:dUMP phosphotransferase (MNXR56041_i), EC 2.7.4.14, 2.7.4.22, 2.7.4.25, 2.7.4.4, 2.7.4.9, 2.7.4.-
   dUDP + ADP <=> dUMP + ATP  (intracellular)
   Genes: Reut_A1434
   KEGG R02098

12. 5,10-Methylenetetrahydrofolate:dUMP C-methyltransferase (MNXR5095_i), EC 2.1.1.45
   (6R)-5,10-methylenetetrahydrofolate + dUMP <=> dTMP + dihydrofolate(2-)  (intracellular)
   Genes: Reut_A0915 or MetaCyc_GIW3_922_MONOMER
   KEGG R02101

13. ATP:dTMP phosphotransferase (MNXR55303_i), EC 2.7.4.12, 2.7.4.9
   dTDP + ADP <=> dTMP + ATP  (intracellular)
   Genes: Reut_A1434 or MetaCyc_GIW3_1451_MONOMER
   KEGG R02094

14. Thymidylate 5'-phosphohydrolase (MNXR3878_i), EC 3.1.3.35, 3.1.3.5
   H2O + dTMP <=> thymidine + phosphate  (intracellular)
   Genes: Reut_A2098
   KEGG R01569

15. thymidine:phosphate deoxy-alpha-D-ribosyltransferase (MNXR5093_i), EC 2.4.2.2, 2.4.2.4
   thymidine + phosphate <=> thymine + 2-deoxy-alpha-D-ribose 1-phosphate(2-)  (intracellular)
   Genes: Reut_B3746 or Reut_B4704 or MetaCyc_GIW3_3820_MONOMER or MetaCyc_GIW3_4780_MONOMER
   KEGG R01570

16. deoxyuridine:orthophosphate 2-deoxy-D-ribosyltransferase (MNXR1813_i), EC 2.4.2.1, 2.4.2.2, 2.4.2.23, 2.4.2.4
   2'-deoxyuridine + phosphate <=> uracil + 2-deoxy-alpha-D-ribose 1-phosphate(2-)  (intracellular)
   Genes: Reut_B3746 or Reut_B4704
   KEGG R02484

17. uracil hydro-lyase (adding D-ribose 5-phosphate;pseudouridine-5'-phosphate-forming) (MNXR56054_i), EC 3.2.-.-, 4.2.1.70
   H2O + pseudouridine 5'-phosphate(2-) <=> uracil + D-ribose 5-phosphate  (intracellular)
   Genes: Reut_B5516 or MetaCyc_GIW3_2048_MONOMER
   KEGG R01055

18. Uridine:phosphate alpha-D-ribosyltransferase (MNXR4548_i), EC 2.4.2.2, 2.4.2.3
   uridine + phosphate <=> uracil + alpha-D-ribose 1-phosphate(2-)  (intracellular)
   KEGG R01876

19. 5,6-Dihydrouracil:NADP+ oxidoreductase (MNXR1810_i), EC 1.3.1.1, 1.3.1.2
   H(+) + uracil + NADPH <=> NADP(+) + 5,6-dihydrouracil  (intracellular)
   KEGG R00978

20. 5,6-Dihydrouracil amidohydrolase (MNXR1580_i), EC 3.5.2.2
   H2O + 5,6-dihydrouracil <=> H(+) + N-carbamoyl-beta-alaninate  (intracellular)
   Genes: Reut_A0045 or MetaCyc_GIW3_45_MONOMER
   KEGG R02269

21. NADPH:oxidized-thioredoxin oxidoreductase (MNXR5117_i), EC 1.6.4.5, 1.8.1.9
   H(+) + thioredoxin disulfide + NADPH <=> thioredoxin + NADP(+)  (intracellular)
   Genes: Reut_A1099 or Reut_A2287 or Reut_A2601 or Reut_B4454 or MetaCyc_GIW3_2647_MONOMER or MetaCyc_GIW3_4530_MONOMER
   KEGG R02016

22. 3-hydroxypropionate:NADP+ oxidoreductase (MNXR8993_i), EC 1.1.1.-, 1.1.1.298
   H(+) + 3-oxopropanoate + NADPH <=> NADP(+) + 3-hydroxypropanoate  (intracellular)
   Genes: Reut_A1586
   KEGG R09289

23. 5,6-Dihydrothymine:NADP+ oxidoreductase (MNXR1811_i), EC 1.3.1.2
   H(+) + thymine + NADPH <=> NADP(+) + 5,6-dihydrothymine  (intracellular)
   KEGG R01415

24. 5,6-Dihydrothymine amidohydrolase (MNXR55230_i), EC 3.5.2.2
   H2O + 5,6-dihydrothymine <=> H(+) + 3-ureido-isobutyrate  (intracellular)
   Genes: Reut_A0045 or MetaCyc_GIW3_45_MONOMER
   KEGG R03055

25. 2'-Deoxyuridine 5'-diphosphate:oxidized-thioredoxin 2'-oxidoreductase (MNXR55892_i), EC 1.17.4.1
   thioredoxin + UDP <=> thioredoxin disulfide + H2O + dUDP  (intracellular)
   Genes: Reut_A2113 or Reut_A2940 or Reut_A2941 or MetaCyc_GIW3_2136_MONOMER or MetaCyc_GIW3_2987_MONOMER or MetaCyc_GIW3_2988_MONOMER
   KEGG R02018

26. ATP:dUDP phosphotransferase (MNXR55763_i), EC 2.7.4.6
   H(+) + ATP + dUDP <=> dUTP(3-) + ADP  (intracellular)
   Genes: Reut_A2090 or MetaCyc_GIW3_2113_MONOMER
   KEGG R02331

27. 2'-Deoxycytidine diphosphate:oxidized-thioredoxin 2'-oxidoreductase (MNXR55890_i), EC 1.17.4.1
   thioredoxin + CDP <=> thioredoxin disulfide + H2O + dCDP  (intracellular)
   Genes: Reut_A2113 or Reut_A2940 or Reut_A2941 or MetaCyc_GIW3_2136_MONOMER
   KEGG R02024

28. ATP:dCDP phosphotransferase (MNXR55764_i), EC 2.7.4.6
   H(+) + ATP + dCDP <=> dCTP(3-) + ADP  (intracellular)
   Genes: Reut_A2090 or MetaCyc_GIW3_2113_MONOMER
   KEGG R02326

29. Deoxycytidine triphosphate:DNA deoxynucleotidyltransferase (DNA-directed) (MNXR14584_i), EC 2.7.7.7
   diphosphate(3-) + DNA <=> dCTP(3-) + DNA  (intracellular)
   Genes: Reut_A0002 or Reut_A0873 or Reut_A1435 or Reut_A2112 or Reut_A2190 or Reut_A2534 or Reut_A2682 or Reut_A2832 or Reut_B3616
   KEGG R00377

30. deoxythymidine triphosphate:DNA deoxynucleotidyltransferase (DNA-directed) (MNXR14585_i), EC 2.7.7.7
   diphosphate(3-) + DNA <=> dTTP(3-) + DNA  (intracellular)
   Genes: Reut_A0002 or Reut_A0873 or Reut_A1435 or Reut_A2112 or Reut_A2190 or Reut_A2534 or Reut_A2682 or Reut_A2832 or Reut_B3616
   KEGG R00378

31. ATP:dTDP phosphotransferase (MNXR55761_i), EC 2.7.4.6
   H(+) + dTDP + ATP <=> dTTP(3-) + ADP  (intracellular)
   Genes: Reut_A2090 or MetaCyc_GIW3_2113_MONOMER
   KEGG R02093

32. ATP:dCMP phosphotransferase (MNXR55188_i), EC 2.7.4.14, 2.7.4.25, 2.7.4.-
   dCDP + ADP <=> dCMP(2-) + ATP  (intracellular)
   Genes: Reut_A2570 or MetaCyc_GIW3_2614_MONOMER
   KEGG R01665

33. 2'-Deoxycytidine 5'-monophosphate phosphohydrolase (MNXR3876_i), EC 3.1.3.-, 3.1.3.5
   H2O + dCMP(2-) <=> 2'-deoxycytidine + phosphate  (intracellular)
   Genes: Reut_A2098
   KEGG R01664

34. dCDP nucleotidohydrolase (MNXR55753_i), EC 3.6.1.12, 3.6.1.15, 3.6.1.19, 3.6.1.6, 3.6.1.9
   H2O + dCDP <=> H(+) + dCMP(2-) + phosphate  (intracellular)
   Genes: Reut_A2570
   KEGG R01667

35. 5-Methylcytosine aminohydrolase (MNXR9867_i), EC 3.5.4.1
   H(+) + H2O + 5-methylcytosine <=> NH4(+) + thymine  (intracellular)
   Genes: Reut_B3993
   KEGG R01411

36. Cytidine aminohydrolase (MNXR1374_i), EC 3.5.4.5
   H(+) + H2O + cytidine <=> NH4(+) + uridine  (intracellular)
   KEGG R01878

37. Uridine 5'-monophosphate phosphohydrolase (MNXR3875_i), EC 3.1.3.1, 3.1.3.2, 3.1.3.25, 3.1.3.31, 3.1.3.5, 3.1.4.16
   H2O + UMP(2-) <=> uridine + phosphate  (intracellular)
   Genes: Reut_A2098
   KEGG R00963

38. GTP:uridine 5'-phosphotransferase (MNXR56043_i), EC 2.7.1.48
   H(+) + uridine + GTP <=> H(+) + GDP(2-) + UMP(2-)  (intracellular)
   KEGG R00968

39. GTP:cytidine 5'-phosphotransferase (MNXR55181_i), EC 2.7.1.-, 2.7.1.48
   H(+) + cytidine + GTP <=> H(+) + GDP(2-) + CMP  (intracellular)
   KEGG R00517

40. Uridine triphosphate pyrophosphohydrolase (MNXR3903_i), EC 3.1.3.31, 3.1.4.1, 3.6.1.19, 3.6.1.23, 3.6.1.8, 3.6.1.9
   H(+) + diphosphate(3-) + UMP(2-) <=> UTP (3-) + H2O  (intracellular)
   Genes: Reut_A2478
   KEGG R00662

41. UTP:RNA uridylyltransferase (MNXR59158_i), EC 2.7.7.48, 2.7.7.52, 2.7.7.6
   diphosphate(3-) + A 3'-phosphopolynucleotide <=> UTP (3-) + A 3'-phosphopolynucleotide  (intracellular)
   Genes: Reut_A2472 or Reut_A3154 or Reut_A3188 or Reut_A3189
   KEGG R00443

42. polyribonucleotide:phosphate uridylyltransferase (MNXR59153_i), EC 2.7.7.8
   UDP + A 3'-phosphopolynucleotide <=> A 3'-phosphopolynucleotide + phosphate  (intracellular)
   Genes: Reut_A0957
   KEGG R00438

43. CTP:RNA cytidylyltransferase (DNA-directed) (MNXR59157_i), EC 2.7.7.48, 2.7.7.6
   A 3'-phosphopolynucleotide + CTP(3-) <=> diphosphate(3-) + A 3'-phosphopolynucleotide  (intracellular)
   Genes: Reut_A2472 or Reut_A3154 or Reut_A3188 or Reut_A3189
   KEGG R00442

44. polyribonucleotide:phosphate cytidylyltransferase (MNXR59155_i), EC 2.7.7.8
   CDP + A 3'-phosphopolynucleotide <=> A 3'-phosphopolynucleotide + phosphate  (intracellular)
   Genes: Reut_A0957
   KEGG R00440

45. ATP:UDP phosphotransferase (MNXR55759_i), EC 2.7.4.6
   H(+) + UDP + ATP <=> UTP (3-) + ADP  (intracellular)
   Genes: Reut_A2090
   KEGG R00156

46. UTP:L-glutamine amido-ligase (ADP-forming) (MNXR32700_i), EC 6.3.4.2
   2 H(+) + CTP(3-) + ADP + L-glutamate + phosphate <=> UTP (3-) + H2O + ATP + L-glutamine zwitterion  (intracellular)
   Genes: Reut_A1088 or MetaCyc_GIW3_1096_MONOMER
   KEGG R00573

47. hydrogen-carbonate:L-glutamine amido-ligase (ADP-forming, carbamate-phosphorylating) (MNXR33037_i), EC 6.3.5.5
   H2O + 2 ATP + L-glutamine zwitterion + bicarbonate <=> 2 H(+) + carbamoyl phosphate(2-) + 2 ADP + L-glutamate + phosphate  (intracellular)
   Genes: Reut_A2175 or Reut_A2177 or Reut_A2484 or MetaCyc_GIW3_4536_MONOMER or MetaCyc_GIW3_2492_MONOMER or MetaCyc_GIW3_2207_MONOMER or MetaCyc_GIW3_2209_MONOMER or MetaCyc_GIW3_2528_MONOMER
   KEGG R00575

48. carbamoyl-phosphate:L-aspartate carbamoyltransferase (MNXR856_i), EC 2.1.3.2
   H(+) + N-carbamoyl-L-aspartate(2-) + phosphate <=> carbamoyl phosphate(2-) + L-aspartate(1-)  (intracellular)
   Genes: Reut_A0708 or MetaCyc_GIW3_712_MONOMER or MetaCyc_GIW3_6277_MONOMER
   KEGG R01397

49. UTP phosphohydrolase (MNXR55756_i), EC 3.1.3.31, 3.1.3.8, 3.6.1.15, 3.6.1.28, 3.6.1.3, 3.6.1.39, 3.6.1.5, 3.6.1.6, 3.6.1.9, 3.6.3.44, 3.6.4.1, 3.6.4.12, 3.6.4.13, 3.6.4.2, 3.6.4.8, 3.6.4.9
   H(+) + H(+) + UDP + phosphate <=> UTP (3-) + H2O  (intracellular)
   KEGG R00159

50. UDP phosphohydrolase (MNXR55754_i), EC 3.1.3.31, 3.6.1.15, 3.6.1.22, 3.6.1.42, 3.6.1.5, 3.6.1.6, 3.6.1.9, 3.6.4.9
   UDP + H2O <=> H(+) + UMP(2-) + phosphate  (intracellular)
   KEGG R00155

51. ATP:uridine 5'-phosphotransferase (MNXR5306_i), EC 2.7.1.48
   H(+) + ADP + UMP(2-) <=> uridine + ATP  (intracellular)
   KEGG R00964

52. ATP:thymidine 5'-phosphotransferase (MNXR5091_i), EC 2.7.1.21
   H(+) + dTMP + ADP <=> ATP + thymidine  (intracellular)
   KEGG R01567

53. (S)-dihydroorotate:fumarate oxidoreductase (MNXR9364_i), EC 1.3.98.1
   orotate + succinate(2-) <=> (S)-dihydroorotate + fumarate(2-)  (intracellular)
   Genes: Reut_A1317 or MetaCyc_GIW3_1330_MONOMER
   KEGG R01867

54. (S)-dihydroorotate amidohydrolase (MNXR1576_i), EC 3.5.2.3
   H2O + (S)-dihydroorotate <=> H(+) + N-carbamoyl-L-aspartate(2-)  (intracellular)
   Genes: Reut_A0464 or Reut_A0709 or MetaCyc_GIW3_466_MONOMER or MetaCyc_GIW3_713_MONOMER
   KEGG R01993

55. (S)-dihydroorotate:quinone oxidoreductase (MNXR59294_i), EC 1.3.5.2
   orotate + a quinol <=> a quinone + (S)-dihydroorotate  (intracellular)
   Genes: Reut_A1317
   KEGG R01868

56. (S)-dihydroorotate:NAD+ oxidoreductase (MNXR5700_i), EC 1.3.1.14, 1.3.3.2, 1.3.99.11
   H(+) + NADH(2-) + orotate <=> (S)-dihydroorotate + NAD(+)  (intracellular)
   Genes: Reut_A1317 or MetaCyc_GIW3_1330_MONOMER
   KEGG R01869

57. Cytidine-5'-monophosphate phosphohydrolase (MNXR3877_i), EC 3.1.3.1, 3.1.3.2, 3.1.3.5
   H2O + CMP <=> cytidine + phosphate  (intracellular)
   Genes: Reut_A2098
   KEGG R00511

58. ATP:cytidine 5'-phosphotransferase (MNXR1376_i), EC 2.7.1.-, 2.7.1.48, 2.7.1.76
   H(+) + CMP + ADP <=> ATP + cytidine  (intracellular)
   KEGG R00513

59. ATP:pseudouridine 5'-phosphotransferase (MNXR8046_i), EC 2.7.1.83
   H(+) + pseudouridine 5'-phosphate(2-) + ADP <=> ATP + pseudouridine  (intracellular)
   KEGG R03315

60. ATP:CDP phosphotransferase (MNXR55760_i), EC 2.7.4.3, 2.7.4.6
   H(+) + CDP + ATP <=> CTP(3-) + ADP  (intracellular)
   Genes: Reut_A2090 or MetaCyc_GIW3_2113_MONOMER
   KEGG R00570

61. CTP phosphohydrolase (MNXR55788_i), EC 3.1.3.2, 3.1.3.8, 3.1.4.16, 3.1.4.37, 3.6.1.15, 3.6.1.28, 3.6.1.3, 3.6.1.5, 3.6.1.6, 3.6.1.9, 3.6.3.44, 3.6.4.1, 3.6.4.12, 3.6.4.13, 3.6.4.2, 3.6.4.8, 3.6.4.9
   H2O + CTP(3-) <=> H(+) + CDP + phosphate  (intracellular)
   KEGG R00569

62. ATP:CMP phosphotransferase (MNXR55182_i), EC 2.7.4.14, 2.7.4.25, 2.7.4.3
   CDP + ADP <=> ATP + CMP  (intracellular)
   Genes: Reut_A2570 or MetaCyc_GIW3_2614_MONOMER
   KEGG R00512

63. CDP phosphohydrolase (MNXR59079_i), EC 3.1.3.2, 3.1.3.31, 3.1.4.16, 3.1.4.37, 3.6.1.15, 3.6.1.5, 3.6.1.6, 3.6.1.9, 3.6.4.9
   H2O + CDP <=> H(+) + CMP + phosphate  (intracellular)
   KEGG R00514

Genes: Reut_A2113, Reut_A2940, Reut_A2941, MetaCyc_GIW3_2136_MONOMER, MetaCyc_GIW3_2987_MONOMER, MetaCyc_GIW3_2988_MONOMER, Reut_A1879, Reut_A2570, MetaCyc_GIW3_1899_MONOMER, MetaCyc_GIW3_2614_MONOMER, Reut_A2175, Reut_A2177, Reut_A2484, MetaCyc_GIW3_4536_MONOMER, MetaCyc_GIW3_2492_MONOMER, MetaCyc_GIW3_2207_MONOMER, MetaCyc_GIW3_2209_MONOMER, MetaCyc_GIW3_2528_MONOMER, Reut_A0708, MetaCyc_GIW3_712_MONOMER, MetaCyc_GIW3_6277_MONOMER, Reut_A0464, Reut_A0709, MetaCyc_GIW3_466_MONOMER, MetaCyc_GIW3_713_MONOMER, Reut_A1317, MetaCyc_GIW3_1330_MONOMER, Reut_A0195, MetaCyc_GIW3_195_MONOMER, Reut_A0957, Reut_A2472, Reut_A3154, Reut_A3188, Reut_A3189, Reut_A2090, Reut_A0688, Reut_A1088, MetaCyc_GIW3_1096_MONOMER, Reut_A0707, Reut_A2519, Reut_B3987, MetaCyc_GIW3_4061_MONOMER, MetaCyc_GIW3_711_MONOMER, MetaCyc_GIW3_2563_MONOMER, Reut_A2098, Reut_A0045, MetaCyc_GIW3_45_MONOMER, MetaCyc_GIW3_2113_MONOMER, Reut_B3993, MetaCyc_GIW3_4067_MONOMER, Reut_A1099, Reut_A2287, Reut_A2601, Reut_B4454, MetaCyc_GIW3_2647_MONOMER, MetaCyc_GIW3_4530_MONOMER, MetaCyc_GIW3_692_MONOMER, Reut_A0002, Reut_A0873, Reut_A1435, Reut_A2112, Reut_A2190, Reut_A2534, Reut_A2682, Reut_A2832, Reut_B3616, Reut_A2749, Reut_A2478, MetaCyc_GIW3_2796_MONOMER, Reut_A1434, Reut_B3746, Reut_B4704, Reut_A0915, MetaCyc_GIW3_922_MONOMER, MetaCyc_GIW3_1451_MONOMER, MetaCyc_GIW3_3820_MONOMER, MetaCyc_GIW3_4780_MONOMER, Reut_A2851, MetaCyc_GIW3_2898_MONOMER, Reut_A1586, Reut_B5516, MetaCyc_GIW3_2048_MONOMER